Organism: Paracoccus hibiscisoli. Proteins placed by automatic annotation (unreviewed entries).

Member: glucose-6-phosphate isomerase (EC 5.3.1.9). Genes: pgi (FA740_11430, A0A4U0QPC0)
  alpha-D-glucose 6-phosphate = beta-D-fructose 6-phosphate [RHEA:11816]
Member: triose-phosphate isomerase (EC 5.3.1.1). Genes: FA740_04265 (A0A4U0QVA6), tpiA (FA740_04360, A0A4U0QVG4)
  D-glyceraldehyde 3-phosphate = dihydroxyacetone phosphate [RHEA:18585]
Member: phosphoenolpyruvate carboxykinase (ATP) (EC 4.1.1.49). Genes: pckA (FA740_16550, A0A4U0QHH0)
  oxaloacetate + ATP = phosphoenolpyruvate + ADP + CO2 [RHEA:18617]
Member: pyruvate carboxylase (EC 6.4.1.1). Genes: FA740_10160 (A0A4U0QQL2)
  hydrogencarbonate + pyruvate + ATP = oxaloacetate + ADP + phosphate + H(+) [RHEA:20844]

Pathway: gluconeogenesis (carbohydrate biosynthesis) in Paracoccus hibiscisoli.
